EMBL GEMs Streptomyces davawensis JCM 4913: Methylglyoxal Metabolism
Organism: Streptomyces davawensis JCM 4913
4 reactions and 7 genes.
The model file names no subsystems; reactions are grouped by the subsystem or pathway that their identifiers have in BiGG, VMH, KEGG or MetaCyc, so a group may be only a fragment of its pathway.

reaction | equation | compartment | EC | gene rule | PMID
MGSA: Methylglyoxal synthase | Dihydroxyacetone phosphate -> Methylglyoxal + Phosphate | cytosol | 4.2.3.3 | WP_015661664.1 (can also be spontaneous) | -
ALR2: Aldose reductase (methylglyoxal) | H+ + Methylglyoxal + Nicotinamide adenine dinucleotide phosphate - reduced -> Acetol + Nicotinamide adenine dinucleotide phosphate | cytosol | 1.1.1.- | WP_015655679.1 or WP_015656654.1 or WP_015662951.1 | -
LGTHL: Lactoylglutathione lyase | Reduced glutathione + Methylglyoxal -> (R)-S-Lactoylglutathione | cytosol | 4.4.1.5 | WP_015655332.1 | -
GLYOX: Hydroxyacylglutathione hydrolase | H2O + (R)-S-Lactoylglutathione -> Reduced glutathione + H+ + D-Lactate | cytosol | 3.1.2.6 | WP_015655049.1 or WP_015661789.1 | -